One subsystem of EMBL GEMs Octadecabacter temperatus SB1, a genome-scale metabolic model of Octadecabacter temperatus SB1: 118 reactions and 96 genes.
The model file names no subsystems; reactions are grouped by the subsystem or pathway that their identifiers have in BiGG, VMH, KEGG or MetaCyc, so a group may be only a fragment of its pathway.

1. 4-amino-4-deoxychorismate synthase, EC 2.6.1.85
   Chorismate + L-Glutamine → 4-amino-4-deoxychorismate + L-Glutamate  (cytosol)
   Genes: WP_082166401.1

2. 4-aminobenzoate synthase, EC 4.1.3.38
   4-amino-4-deoxychorismate → 4-Aminobenzoate + H+ + Pyruvate  (cytosol)
   Genes: WP_049834796.1 or WP_082166401.1

3. Dihydropteroate synthase, EC 2.5.1.15
   4-Aminobenzoate + 6-hydroxymethyl-dihydropterin pyrophosphate → Dihydropteroate + Diphosphate  (cytosol)
   Genes: WP_049833912.1

4. Dihydrofolate synthase, EC 6.3.2.17
   ATP + Dihydropteroate + L-Glutamate → ADP + 7,8-Dihydrofolate + H+ + Phosphate  (cytosol)
   Genes: WP_049833150.1 or WP_049833912.1

5. Dihydrofolate reductase, EC 1.5.1.3
   7,8-Dihydrofolate + H+ + NADPH ⇌ NADP+ + 5,6,7,8-Tetrahydrofolate  (cytosol)

6. Gamma-glutamylcysteine synthetase, EC 6.3.2.2
   ATP + L-Cysteine + L-Glutamate → ADP + Gamma-L-Glutamyl-L-cysteine + H+ + Phosphate  (cytosol)

7. Glutathione synthetase, EC 6.3.2.3
   ATP + Gamma-L-Glutamyl-L-cysteine + Glycine → ADP + Reduced glutathione + H+ + Phosphate  (cytosol)
   Genes: WP_049833507.1

8. Formaldehyde glutathione ligase (spontaneous), EC 4.4.1.22
   Formaldehyde + Reduced glutathione ⇌ Hydroxymethylglutathione  (cytosol)
   Genes: none (spontaneous)

9. Formaldehyde dehydrogenase, EC 1.1.1, 1.1.1.284
   Hydroxymethylglutathione + NAD+ ⇌ S-Formylglutathione + H+ + NADH  (cytosol)
   Genes: WP_049833136.1

10. S-Formylglutathione hydralase, EC 3.1.2.12
   S-Formylglutathione + H2O → Formate + Reduced glutathione + H+  (cytosol)
   Genes: WP_049833140.1

11. Glutathione oxidoreductase, EC 1.8.1.7
   Oxidized glutathione + H+ + NADPH ⇌ 2 Reduced glutathione + NADP+  (cytosol)
   Genes: WP_049833973.1

12. Glutamyl-tRNA synthetase, EC 6.1.1.24
   ATP + L-Glutamate + TRNA (Glu) → AMP + L-Glutamyl-tRNA(Glu) + Diphosphate  (cytosol)
   Genes: WP_049834529.1 or WP_049835347.1

13. Glutamyl-tRNA reductase, EC 1.2.1.70
   L-Glutamyl-tRNA(Glu) + H+ + NADPH → L-Glutamate 1-semialdehyde + NADP+ + TRNA (Glu)  (cytosol)

14. Glutamate-1-semialdehyde aminotransferase, EC 5.4.3.8
   L-Glutamate 1-semialdehyde ⇌ 5-Amino-4-oxopentanoate  (cytosol)

15. Porphobilinogen synthase, EC 4.2.1.24
   2 5-Amino-4-oxopentanoate → H+ + 2 H2O + Porphobilinogen  (cytosol)
   Genes: WP_049834390.1

16. Hydroxymethylbilane synthase, EC 4.3.1.8
   H2O + 4 Porphobilinogen → Hydroxymethylbilane + 4 Ammonium  (cytosol)
   Genes: WP_049835549.1

17. Uroporphyrinogen-III synthase, EC 4.2.1.75
   Hydroxymethylbilane → H2O + Uroporphyrinogen III  (cytosol)
   Genes: WP_049834484.1

18. Uroporphyrinogen methyltransferase, EC 2.1.1.107
   2 S-Adenosyl-L-methionine + Uroporphyrinogen III → 2 S-Adenosyl-L-homocysteine + Dihydrosirohydrochlorin + H+  (cytosol)
   Genes: WP_049834192.1 or WP_049834484.1

19. Sirohydrochlorin dehydrogenase (NAD), EC 1.3.1.76
   Dihydrosirohydrochlorin + NAD+ → H+ + NADH + Sirohydrochlorin  (cytosol)
   Genes: WP_049834192.1

20. Sirohydrochlorin ferrochelatase, EC 4.99.1.4
   Fe2+ + Sirohydrochlorin → 3 H+ + Siroheme  (cytosol)
   Genes: WP_049834192.1

21. Uroporphyrinogen decarboxylase (uroporphyrinogen III), EC 4.1.1.37
   4 H+ + Uroporphyrinogen III → 4 CO2 + Coproporphyrinogen III  (cytosol)
   Genes: WP_049835550.1

22. Coproporphyrinogen oxidase (O2 required), EC 1.3.3.3
   Coproporphyrinogen III + 2 H+ + O2 → 2 CO2 + 2 H2O + Protoporphyrinogen IX  (cytosol)
   Genes: WP_049835552.1 or WP_049835877.1

23. Protoporphyrinogen oxidase (aerobic), EC 1.3.3.4
   1.5 O2 + Protoporphyrinogen IX → 3 H2O + Protoporphyrin  (cytosol)
   Genes: WP_049833058.1 or WP_049834696.1 or WP_049836187.1

24. Ferrochelatase, EC 4.99.1.1
   Fe2+ + Protoporphyrin → 2 H+ + Protoheme  (cytosol)
   Genes: WP_049835860.1

25. Heme O synthase, EC 2.5.1.-
   Farnesyl diphosphate + H2O + Protoheme → Heme O + Diphosphate  (cytosol)
   Genes: WP_049833718.1

26. Protoporphyrinogen oxidase (anaerobic), EC 1.3.3.4
   3 Fumarate + Protoporphyrinogen IX → Protoporphyrin + 3 Succinate  (cytosol)
   Genes: WP_049833058.1

27. Oxygen Independent coproporphyrinogen-III oxidase, EC 1.3.99.22
   2 S-Adenosyl-L-methionine + Coproporphyrinogen III → 2 CO2 + 2 5'-Deoxyadenosine + 2 L-Methionine + Protoporphyrinogen IX  (cytosol)
   Genes: WP_049833393.1 or WP_049835877.1

28. 5'-deoxyadenosine nuclosidase
   5'-Deoxyadenosine + H2O → 5'-deoxyribose + Adenine  (cytosol)

29. O-Phospho-4-hydroxy-L-threonine:2-oxoglutarate aminotransferase, EC 2.6.1.52
   L-Glutamate + 2-Oxo-3-hydroxy-4-phosphobutanoate ⇌ 2-Oxoglutarate + O-Phospho-4-hydroxy-L-threonine  (cytosol)

30. 4-Hydroxy-L-threonine synthase, EC 4.2.3.1
   H2O + O-Phospho-4-hydroxy-L-threonine → 4-Hydroxy-L-threonine + Phosphate  (cytosol)
   Genes: WP_049833723.1

31. 4-Hydroxy-L-threonine kinase, EC 2.7.1
   4-Hydroxy-L-threonine + ATP → ADP + H+ + O-Phospho-4-hydroxy-L-threonine  (cytosol)

32. Pyridoxine 5'-phosphate synthase
   1-deoxy-D-xylulose 5-phosphate + NAD+ + O-Phospho-4-hydroxy-L-threonine → CO2 + H+ + 2 H2O + NADH + Pyridoxine 5'-phosphate + Phosphate  (cytosol)
   Genes: WP_049833232.1 and WP_049834693.1

33. Pyridoxine 5'-phosphate oxidase, EC 1.4.3.5
   O2 + Pyridoxine 5'-phosphate → Hydrogen peroxide + Pyridoxal 5'-phosphate  (cytosol)
   Genes: WP_049834509.1

34. D-alanine transaminase
   D-Alanine + Pyridoxal 5'-phosphate → Pyridoxamine 5'-phosphate + Pyruvate  (cytosol)
   Genes: WP_049835113.1

35. Pyridoxamine 5'-phosphate oxidase, EC 1.4.3.5
   H2O + O2 + Pyridoxamine 5'-phosphate → Hydrogen peroxide + Ammonium + Pyridoxal 5'-phosphate  (cytosol)
   Genes: WP_049834509.1

36. Alanine transaminase
   L-Alanine + Pyridoxal 5'-phosphate → Pyridoxamine 5'-phosphate + Pyruvate  (cytosol)
   Genes: WP_049835113.1

37. S-adenosylmethione:2-demthylmenaquinole methyltransferase (menaquinone 8), EC 2.1.1.163
   2-Demethylmenaquinol 8 + S-Adenosyl-L-methionine → S-Adenosyl-L-homocysteine + H+ + Menaquinol 8  (cytosol)
   Genes: WP_049833835.1 or WP_049835970.1

38. Aspartate 1-decarboxylase, EC 4.1.1.15
   L-Aspartate + H+ → Beta-Alanine + CO2  (cytosol)
   Genes: WP_082166514.1

39. Pantothenate synthase, EC 6.3.2.1
   Beta-Alanine + ATP + (R)-Pantoate → AMP + H+ + (R)-Pantothenate + Diphosphate  (cytosol)
   Genes: WP_049833741.1

40. Pantothenate kinase, EC 2.7.1.33
   ATP + (R)-Pantothenate → D-4'-Phosphopantothenate + ADP + H+  (cytosol)
   Genes: WP_049834883.1

41. Phosphopantothenate-cysteine ligase, EC 6.3.2.5
   D-4'-Phosphopantothenate + CTP + L-Cysteine → N-((R)-4-Phosphopantothenoyl)-L-cysteine + CMP + H+ + Diphosphate  (cytosol)
   Genes: WP_049833511.1

42. Phosphopantothenoylcysteine decarboxylase, EC 4.1.1.36
   N-((R)-4-Phosphopantothenoyl)-L-cysteine + H+ → CO2 + Pantetheine 4'-phosphate  (cytosol)
   Genes: WP_049833511.1

43. Pantetheine-phosphate adenylyltransferase, EC 2.7.7.3
   ATP + H+ + Pantetheine 4'-phosphate → Dephospho-CoA + Diphosphate  (cytosol)
   Genes: WP_049834556.1

44. Dephospho-CoA kinase, EC 2.7.1.24
   ATP + Dephospho-CoA → ADP + CoA + H+  (cytosol)
   Genes: WP_049835885.1

45. L-aspartate oxidase
   L-Aspartate + Ubiquinone-8 → H+ + Iminoaspartate + Ubiquinol-8  (cytosol)
   Genes: WP_049834676.1

46. Quinolinate synthase, EC 2.5.1.72
   Dihydroxyacetone phosphate + Iminoaspartate → 2 H2O + Phosphate + Quinolinate  (cytosol)
   Genes: WP_049834677.1

47. Nicotinate-nucleotide diphosphorylase (carboxylating), EC 2.4.2.19
   2 H+ + 5-Phospho-alpha-D-ribose 1-diphosphate + Quinolinate → CO2 + Nicotinate D-ribonucleotide + Diphosphate  (cytosol)
   Genes: WP_049834675.1

48. L-aspartate oxidase
   L-Aspartate + Menaquinone 8 → H+ + Iminoaspartate + Menaquinol 8  (cytosol)
   Genes: WP_049834676.1

49. L-aspartate oxidase, EC 1.5.99
   L-Aspartate + Fumarate → H+ + Iminoaspartate + Succinate  (cytosol)
   Genes: WP_049834676.1

50. L-aspartate oxidase, EC 1.4.3.16
   L-Aspartate + O2 → H+ + Hydrogen peroxide + Iminoaspartate  (cytosol)
   Genes: WP_049834676.1

51. Biotin synthase, EC 2.8.1.6
   Dethiobiotin + 2 Sulfur ⇌ Biotin + Hydrogen sulfide  (cytosol)

52. Cyclic pyranopterin monophosphate synthase, EC 4.1.99.18
   GTP + H2O → Cyclic pyranopterin monophosphate + Diphosphate  (cytosol)
   Genes: WP_049834084.1 and WP_074202209.1

53. Molybdopterin synthase
   Cyclic pyranopterin monophosphate + Cu2+ + 2 MoaD Protein with thiocarboxylate → 5 H+ + 2 MoaD Protein with carboxylate + Molybdopterin  (cytosol)
   Genes: WP_049835658.1 and WP_049835659.1

54. Molybdopterin synthase sulfurylase
   ATP + H+ + MoaD Protein with carboxylate → MoaD Protein with bound AMP + Diphosphate  (cytosol)

55. MoaD sulfuration (nadh, assumed)
   IscS with bound sulfur + MoaD Protein with bound AMP + NADH → AMP + IscS sulfur acceptor protein + MoaD Protein with thiocarboxylate + NAD+  (cytosol)

56. ISC Cysteine desulfuration
   L-Cysteine + IscS sulfur acceptor protein → L-Alanine + IscS with bound sulfur  (cytosol)
   Genes: WP_049834244.1

57. Molybdopterin adenylyltransferase, EC 2.7.7.75
   ATP + H+ + Molybdopterin → Adenylated molybdopterin + Diphosphate  (cytosol)
   Genes: WP_049835630.1

58. Bis-molybdenum cofactor synthase
   Molybdenum cofactor + Adenylated molybdopterin → AMP + Bis-molybdenum cofactor + Cu2+  (cytosol)
   Genes: WP_049834526.1

59. Bis-molybdopterin guanine dinucleotide synthase (single GDP)
   Bis-molybdenum cofactor + GTP + H+ → Bis-molybdopterin mono-guanine dinucleotide + Diphosphate  (cytosol)
   Genes: WP_049835647.1

60. Bis-molybdopterin guanine dinucleotide synthase
   Bis-molybdopterin mono-guanine dinucleotide + GTP + H+ → Bis-molybdopterin guanine dinucleotide + Diphosphate  (cytosol)
   Genes: WP_049835647.1

61. Molybdenum cofactor synthase
   2 H+ + Molybdate + Adenylated molybdopterin → AMP + Cu2+ + H2O + Molybdenum cofactor  (cytosol)
   Genes: WP_049834526.1

62. 3,4-Dihydroxy-2-butanone-4-phosphate synthase, EC 4.1.99.12
   D-Ribulose 5-phosphate → 3,4-dihydroxy-2-butanone 4-phosphate + Formate + H+  (cytosol)
   Genes: WP_049833871.1 or WP_049835746.1

63. Riboflavin synthase, EC 2.5.1.78
   4-(1-D-Ribitylamino)-5-aminouracil + 3,4-dihydroxy-2-butanone 4-phosphate → 6,7-Dimethyl-8-(1-D-ribityl)lumazine + 2 H2O + Phosphate  (cytosol)

64. Riboflavin synthase, EC 2.5.1.9
   2 6,7-Dimethyl-8-(1-D-ribityl)lumazine → 4-(1-D-Ribitylamino)-5-aminouracil + Riboflavin  (cytosol)
   Genes: WP_049833868.1 or WP_049833872.1

65. Riboflavin kinase, EC 2.7.1.26
   ATP + Riboflavin → ADP + FMN + H+  (cytosol)
   Genes: WP_049833636.1 or WP_049835382.1

66. FMN adenylyltransferase, EC 2.7.7.2
   ATP + FMN + H+ → FAD + Diphosphate  (cytosol)
   Genes: WP_049833636.1

67. FMN reductase, EC 1.5.1.42
   FMN + H+ + NADH → Reduced FMN + NAD+  (cytosol)
   Genes: WP_049833157.1

68. 1,4-dihydroxy-2-napthoyl-CoA synthase
   H+ + O-Succinylbenzoyl-CoA → 1,4-dihydroxy-2-napthoyl-CoA + H2O  (cytosol)

69. 1,4-dihydroxy-2-napthoyl-CoA thioesterase
   1,4-dihydroxy-2-napthoyl-CoA + H2O → CoA + 1,4-Dihydroxy-2-naphthoate + H+  (cytosol)
   Genes: WP_049833679.1

70. 1,4-dihydroxy-2-naphthoate octaprenyltransferase
   1,4-Dihydroxy-2-naphthoate + All-trans-Octaprenyl diphosphate → 2-Demethylmenaquinone 8 + CO2 + H+ + Diphosphate  (cytosol)

71. 1-Deoxy-D-xylulose kinase, EC 2.7.1
   ATP + 1-deoxy-D-xylulose → ADP + 1-deoxy-D-xylulose 5-phosphate + H+  (cytosol)
   Genes: WP_049835445.1

72. 1-deoxy-D-xylulose reductoisomerase, EC 1.1.1.267
   1-deoxy-D-xylulose 5-phosphate + H+ + NADPH → 2-C-methyl-D-erythritol 4-phosphate + NADP+  (cytosol)
   Genes: WP_049834280.1

73. 2-C-methyl-D-erythritol 4-phosphate cytidylyltransferase, EC 2.7.7.60
   2-C-methyl-D-erythritol 4-phosphate + CTP + H+ → 4-(cytidine 5'-diphospho)-2-C-methyl-D-erythritol + Diphosphate  (cytosol)
   Genes: WP_049835670.1

74. 4-(cytidine 5'-diphospho)-2-C-methyl-D-erythritol kinase, EC 2.7.1.148
   4-(cytidine 5'-diphospho)-2-C-methyl-D-erythritol + ATP → 2-phospho-4-(cytidine 5'-diphospho)-2-C-methyl-D-erythritol + ADP + H+  (cytosol)
   Genes: WP_082166535.1

75. 2-C-methyl-D-erythritol 2,4-cyclodiphosphate synthase, EC 4.6.1.12
   2-phospho-4-(cytidine 5'-diphospho)-2-C-methyl-D-erythritol → 2-C-methyl-D-erythritol 2,4-cyclodiphosphate + CMP  (cytosol)
   Genes: WP_049834316.1

76. 2C-methyl-D-erythritol 2,4 cyclodiphosphate dehydratase
   2-C-methyl-D-erythritol 2,4-cyclodiphosphate + NADH → 1-hydroxy-2-methyl-2-(E)-butenyl 4-diphosphate + H2O + NAD+  (cytosol)
   Genes: WP_049834584.1

77. 1-hydroxy-2-methyl-2-(E)-butenyl 4-diphosphate reductase (dmpp), EC 1.17.1.2
   H+ + 1-hydroxy-2-methyl-2-(E)-butenyl 4-diphosphate + NADH → Dimethylallyl diphosphate + H2O + NAD+  (cytosol)
   Genes: WP_049833228.1 or WP_074202233.1

78. Dimethylallyltranstransferase, EC 2.5.1.1
   Dimethylallyl diphosphate + Isopentenyl diphosphate → Geranyl diphosphate + Diphosphate  (cytosol)
   Genes: WP_049835653.1 or WP_074202283.1

79. Geranyltranstransferase, EC 2.5.1.10
   Geranyl diphosphate + Isopentenyl diphosphate → Farnesyl diphosphate + Diphosphate  (cytosol)
   Genes: WP_049835653.1 or WP_074202283.1

80. Octaprenyl pyrophosphate synthase, EC 2.5.1.90
   Farnesyl diphosphate + 5 Isopentenyl diphosphate → All-trans-Octaprenyl diphosphate + 5 Diphosphate  (cytosol)
   Genes: WP_049835653.1

81. Undecaprenyl diphosphate synthase, EC 2.5.1, 2.5.1.31, 2.5.1.
   Farnesyl diphosphate + 8 Isopentenyl diphosphate → 8 Diphosphate + Undecaprenyl diphosphate  (cytosol)
   Genes: WP_049834278.1

82. Isopentenyl-diphosphate D-isomerase, EC 5.3.3.2
   Isopentenyl diphosphate ⇌ Dimethylallyl diphosphate  (cytosol)
   Genes: WP_049836223.1

83. 1-hydroxy-2-methyl-2-(E)-butenyl 4-diphosphate reductase (ipdp), EC 1.17.1.2
   H+ + 1-hydroxy-2-methyl-2-(E)-butenyl 4-diphosphate + NADH → H2O + Isopentenyl diphosphate + NAD+  (cytosol)
   Genes: WP_049833228.1 or WP_074202233.1

84. Erythrose 4-phosphate dehydrogenase, EC 1.2.1.72
   D-Erythrose 4-phosphate + H2O + NAD+ ⇌ 4-Phospho-D-erythronate + 2 H+ + NADH  (cytosol)
   Genes: WP_049834554.1

85. Erythronate 4-phosphate (4per) dehydrogenase, EC 1.1.1.290
   4-Phospho-D-erythronate + NAD+ ⇌ H+ + NADH + 2-Oxo-3-hydroxy-4-phosphobutanoate  (cytosol)
   Genes: WP_049833077.1

86. GDP diphosphokinase, EC 2.7.6.5
   ATP + GDP → AMP + H+ + Guanosine 3',5'-bis(diphosphate)  (cytosol)
   Genes: WP_049835994.1

87. Guanosine-3',5'-bis(diphosphate) 3'-diphosphatase, EC 3.1.7.2
   H2O + Guanosine 3',5'-bis(diphosphate) → GDP + Diphosphate  (cytosol)
   Genes: WP_049835994.1

88. Glutathione hydralase (periplasmic), EC 3.4.19, 3.4.19.13
   Reduced glutathione + H2O → Cys-Gly + L-Glutamate  (periplasm)

89. GTP cyclohydrolase I, EC 3.5.4.16
   GTP + H2O → 2-Amino-4-hydroxy-6-(erythro-1,2,3-trihydroxypropyl)dihydropteridine triphosphate + Formate + H+  (cytosol)
   Genes: WP_049836048.1

90. Dihydroneopterin triphosphate pyrophosphatase, EC 3.6.1.67
   2-Amino-4-hydroxy-6-(erythro-1,2,3-trihydroxypropyl)dihydropteridine triphosphate + H2O → Dihydroneopterin monophosphate + H+ + Diphosphate  (cytosol)
   Genes: WP_049833069.1 or WP_049833401.1 or WP_049835845.1 or WP_049835982.1

91. Dihydroneopterin monophosphate dephosphorylase, EC 3.6.1.-
   Dihydroneopterin monophosphate + H2O → Dihydroneopterin + Phosphate  (cytosol)
   Genes: WP_049833069.1 or WP_049833401.1 or WP_049835982.1

92. Dihydroneopterin aldolase reversible, EC 4.1.2.25
   Dihydroneopterin ⇌ 6-hydroxymethyl dihydropterin + Glycolaldehyde  (cytosol)
   Genes: WP_049836025.1

93. 6-hydroxymethyl-dihydropterin pyrophosphokinase, EC 2.7.6.3
   6-hydroxymethyl dihydropterin + ATP → 6-hydroxymethyl-dihydropterin pyrophosphate + AMP + H+  (cytosol)
   Genes: WP_049835993.1

94. GTP cyclohydrolase II (25drapp), EC 3.5.4.25
   GTP + 3 H2O → 2,5-Diamino-6-(ribosylamino)-4-(3H)-pyrimidinone 5'-phosphate + Formate + 2 H+ + Diphosphate  (cytosol)
   Genes: WP_049833871.1 or WP_049835746.1

95. Diaminohydroxyphosphoribosylaminopryrimidine deaminase (25drapp), EC 3.5.4.26
   2,5-Diamino-6-(ribosylamino)-4-(3H)-pyrimidinone 5'-phosphate + H+ + H2O → 5-Amino-6-(5'-phosphoribosylamino)uracil + Ammonium  (cytosol)
   Genes: WP_049833865.1

96. 5-amino-6-(5-phosphoribosylamino)uracil reductase, EC 1.1.1.193
   5-Amino-6-(5'-phosphoribosylamino)uracil + H+ + NADPH → 5-Amino-6-(5'-phosphoribitylamino)uracil + NADP+  (cytosol)
   Genes: WP_049833865.1

97. Pyrimidine phosphatase, EC 3.1.3.-
   5-Amino-6-(5'-phosphoribitylamino)uracil + H2O → 4-(1-D-Ribitylamino)-5-aminouracil + Phosphate  (cytosol)

98. GTP diphosphokinase, EC 2.7.6.5
   ATP + GTP → AMP + Guanosine 3'-diphosphate 5'-triphosphate + H+  (cytosol)
   Genes: WP_049835994.1

99. Guanosine 3'-diphosphate 5'-triphosphate 3'-diphosphatase, EC 3.1.7.2
   Guanosine 3'-diphosphate 5'-triphosphate + H2O → GTP + Diphosphate  (cytosol)
   Genes: WP_049835994.1

100. Lipoyl(octanoyl) transferase
   H+ + Octanoyl-ACP (n-C8:0ACP) → Acyl carrier protein + Octanoate (protein bound)  (cytosol)
   Genes: WP_049835009.1

101. Lipoate synthase
   [4Fe-4S] iron-sulfur cluster + 2 S-Adenosyl-L-methionine + H+ + NAD+ + Octanoate (protein bound) → [2Fe-2S] iron-sulfur cluster + 2 5'-Deoxyadenosine + 2 Fe2+ + Lipoate (protein bound) + 2 L-Methionine + NADH  (cytosol)
   Genes: WP_049834305.1

102. Biotin synthase
   [2Fe-2S] iron-sulfur cluster + S-Adenosyl-L-methionine + Dethiobiotin → [2Fe-1S] desulfurated iron-sulfur cluster + Biotin + 5'-Deoxyadenosine + H+ + L-Methionine  (cytosol)

103. SUF [2Fe-2S] regeneration
   [2Fe-1S] desulfurated iron-sulfur cluster + ATP + H2O + SufBCD scaffold complex + SufSE with bound sulfur → ADP + 5 H+ + Phosphate + SufBCD with bound [2Fe-2S] cluster + SufSE sulfur acceptor complex  (cytosol)
   Genes: WP_049834245.1 and WP_049834248.1 and WP_049834251.1 and WP_049834631.1 and WP_049836081.1

104. SUF [2Fe-2S] Synthesis II
   ATP + FADH2 + 2 Fe2+ + H2O + SufBCD with bound [2Fe-2S] cluster + 2 SufSE with bound sulfur → ADP + FAD + 7 H+ + Phosphate + SufBCD with two bound [2Fe-2S] clusters + 2 SufSE sulfur acceptor complex  (cytosol)

105. SUF [4Fe-4S] Reduction
   FADH2 + 2 H+ + SufBCD with two bound [2Fe-2S] clusters → FAD + SufBCD with bound [4Fe-4S] cluster  (cytosol)
   Genes: WP_049834245.1 and WP_049834248.1 and WP_049836081.1

106. SUF [4Fe-4S] Transfer
   4 H+ + SufBCD with bound [4Fe-4S] cluster → [4Fe-4S] iron-sulfur cluster + SufBCD scaffold complex  (cytosol)
   Genes: WP_049834245.1 and WP_049834248.1 and WP_049834599.1 and WP_049836081.1

107. SUF Cysteine desulfuration
   L-Cysteine + SufSE sulfur acceptor complex → L-Alanine + SufSE with bound sulfur  (cytosol)
   Genes: WP_049834251.1 and WP_049834631.1

108. SUF [2Fe-2S] Transfer
   4 H+ + SufBCD with bound [2Fe-2S] cluster → [2Fe-2S] iron-sulfur cluster + SufBCD scaffold complex  (cytosol)
   Genes: WP_049834245.1 and WP_049834248.1 and WP_049834599.1 and WP_049836081.1

109. 3-methyl-2-oxobutanoate hydroxymethyltransferase, EC 2.1.2.11
   3-Methyl-2-oxobutanoate + H2O + 5,10-Methylenetetrahydrofolate → 2-Dehydropantoate + 5,6,7,8-Tetrahydrofolate  (cytosol)
   Genes: WP_049833740.1

110. 2-dehydropantoate 2-reductase, EC 1.1.1.169
   2-Dehydropantoate + H+ + NADPH → NADP+ + (R)-Pantoate  (cytosol)
   Genes: WP_049833917.1

111. NAD diphosphatase, EC 3.6.1.9
   H2O + NAD+ → AMP + 2 H+ + NMN  (cytosol)
   Genes: WP_049834411.1 or WP_049835565.1

112. Nicotinamide-nucleotide adenylyltransferase, EC 2.7.7.18
   ATP + H+ + NMN → NAD+ + Diphosphate  (cytosol)
   Genes: WP_082166469.1

113. NAD kinase, EC 2.7.1.23
   ATP + NAD+ → ADP + H+ + NADP+  (cytosol)
   Genes: WP_049836136.1

114. NAD synthase (nh3), EC 6.3.1.5
   ATP + Deamino-NAD+ + Ammonium → AMP + H+ + NAD+ + Diphosphate  (cytosol)
   Genes: WP_049835350.1

115. Nicotinamidase, EC 3.5.1.19
   H2O + Nicotinamide → Nicotinate + Ammonium  (cytosol)
   Genes: WP_049834764.1 or WP_082166412.1

116. Nicotinic acid mononucleotide pyrophosphorylase, EC 6.3.4.21
   ATP + H2O + Nicotinate + 5-Phospho-alpha-D-ribose 1-diphosphate → ADP + Nicotinate D-ribonucleotide + Phosphate + Diphosphate  (cytosol)
   Genes: WP_049833062.1

117. Thiamine kinase, EC 2.7.1.89
   ATP + Thiamin → ADP + H+ + Thiamin monophosphate  (cytosol)

118. Thiamine-phosphate kinase, EC 2.7.4.16
   ATP + Thiamin monophosphate → ADP + Thiamine diphosphate  (cytosol)

Subsystem: Cofactor and Prosthetic Group Biosynthesis